Drug metabolism - cytochrome P450 in Lentilactobacillus kefiri
Subsystem of Lactobacillus kefiri strain OG2 (Tjmoutinho/Lactobacillus), a genome-scale metabolic model of Lentilactobacillus kefiri. It holds 3 reactions and 6 genes.
The model file names no subsystems; reactions are grouped by the subsystem or pathway that their identifiers have in BiGG, VMH, KEGG or MetaCyc, so a group may be only a fragment of its pathway.

1. 4-hydroxy-5-phenyltetrahydro-1,3-oxazin-2-one:NAD+ oxidoreductase, EC 1.1.1.1
   NAD + 4-Hydroxy-5-phenyltetrahydro-1,3-oxazin-2-one <-> NADH + H+ + 5-Phenyl-1,3-oxazinane-2,4-dione  (cytosol)
   Genes: 33962_._5_._peg_._1039 or 33962_._5_._peg_._1547 or 33962_._5_._peg_._1659 or 33962_._5_._peg_._2070 or 33962_._5_._peg_._870 or 33962_._5_._peg_._952

2. alcophosphamide:NAD+ oxidoreductase, EC 1.1.1.1
   NADH + H+ + Aldophosphamide <-> NAD + Alcophosphamide  (cytosol)
   Genes: 33962_._5_._peg_._1039 or 33962_._5_._peg_._1547 or 33962_._5_._peg_._1659 or 33962_._5_._peg_._2070 or 33962_._5_._peg_._870 or 33962_._5_._peg_._952

3. 2-phenyl-1,3-propanediol monocarbamate:NAD+ oxidoreductase, EC 1.1.1.1
   NAD + 2-Phenyl-1,3-propanediol monocarbamate <-> NADH + H+ + 3-Carbamoyl-2-phenylpropionaldehyde  (cytosol)
   Genes: 33962_._5_._peg_._1039 or 33962_._5_._peg_._1547 or 33962_._5_._peg_._1659 or 33962_._5_._peg_._2070 or 33962_._5_._peg_._870 or 33962_._5_._peg_._952

Genes: 33962_._5_._peg_._1039, 33962_._5_._peg_._1547, 33962_._5_._peg_._1659, 33962_._5_._peg_._2070, 33962_._5_._peg_._870, 33962_._5_._peg_._952